External stimuli response > pathogen > defense mechanisms
Medicago truncatula, MapMan bin assignment (PLAZA 5.0)

Identifier: 26.9.3
Parent bin: External stimuli response > pathogen
Child terms with annotated genes: External stimuli response > pathogen > defense mechanisms > systemic acquired resistance (SAR) (26); External stimuli response > pathogen > defense mechanisms > defensin activities (52); External stimuli response > pathogen > defense mechanisms > WRKY33-dependent plant immunity (8); External stimuli response > pathogen > defense mechanisms > pathogen polygalacturonase inhibitor (PGIP) (19)

External stimuli response > pathogen > defense mechanisms > systemic acquired resistance (SAR) (26):
Medtr7g111960, Medtr4g128600, Medtr2g008430, Medtr4g087975, Medtr6g083730, Medtr5g054900, Medtr8g104510, Medtr4g090970, Medtr3g109010, Medtr7g112000, Medtr3g108990, Medtr2g039880, Medtr7g089800, Medtr2g044140, Medtr2g043850, Medtr4g124800, Medtr8g040120, Medtr6g083320, Medtr8g104490, Medtr2g020630, Medtr4g106810, Medtr7g111980, Medtr2g450080, Medtr6g039570, Medtr2g011810,
Medtr1g099620

External stimuli response > pathogen > defense mechanisms > defensin activities (52):
Medtr2g037085 Medtr2g037105 Medtr2g037190 Medtr2g037200 Medtr2g037250 Medtr2g037255 Medtr2g037300 Medtr2g037320 Medtr2g037330 Medtr2g037345 Medtr2g037380 Medtr2g037400 Medtr2g037445 Medtr2g037475 Medtr2g037500 Medtr2g037505 Medtr2g037525 Medtr2g037565 Medtr2g037665 Medtr2g041360 Medtr2g043100 Medtr2g043120 Medtr2g043150 Medtr2g043160 Medtr2g043170
Medtr2g043190 Medtr3g020340 Medtr3g032570 Medtr3g049925 Medtr3g097370 Medtr3g097390 Medtr3g097420 Medtr7g095970 Medtr8g012760 Medtr8g012775 Medtr8g012785 Medtr8g012795 Medtr8g012800 Medtr8g012805 Medtr8g012835 Medtr8g012860 Medtr8g012870 Medtr8g012875 Medtr8g012885 Medtr8g012890 Medtr8g023090 Medtr8g070770 Medtr8g070780 Medtr8g070790 Medtr8g075980
Medtr8g095370 Medtr8g095375

External stimuli response > pathogen > defense mechanisms > WRKY33-dependent plant immunity (8):
- Medtr5g074400
- Medtr3g031220
- Medtr7g071120
- Medtr4g013260
- Medtr7g089860
- Medtr3g013980
- Medtr7g115420
- Medtr8g040080

External stimuli response > pathogen > defense mechanisms > pathogen polygalacturonase inhibitor (PGIP) (19):
- Medtr1g047950
- Medtr1g047960
- Medtr2g461310
- Medtr3g437820
- Medtr4g094435
- Medtr4g094440
- Medtr4g094450
- Medtr7g006870
- Medtr7g023590
- Medtr7g023630
- Medtr7g023670
- Medtr7g023690
- Medtr7g023730
- Medtr7g023740
- Medtr7g033445
- Medtr7g033475
- Medtr7g092730
- Medtr7g092740
- Medtr8g466220
